Organism: Tarenaya hassleriana
Source: MapMan bin assignment (PLAZA 5.0)

Genes assigned to this bin (2):
- THA.LOC104798457
- THA.LOC104813575

MapMan bin: RNA biosynthesis > organelle machinery > RNA polymerase activities > plastid-encoded RNA polymerase (PEP) complex > regulatory co-factor components > component TAC17
Identifier: 15.6.1.2.3.7
Parent bin: RNA biosynthesis > organelle machinery > RNA polymerase activities > plastid-encoded RNA polymerase (PEP) complex > regulatory co-factor components
